CDP-diacylglycerol biosynthesis in Longibacter salinarum

Class: Phospholipid metabolism. Proteins placed by automatic annotation (unreviewed entries).

Sub-pathway: CDP-diacylglycerol from sn-glycerol 3-phosphate
Step 3 of 3: phosphatidate cytidylyltransferase (EC 2.7.7.41). Genes: CRI94_13145 (A0A2A8CWF6)
  a 1,2-diacyl-sn-glycero-3-phosphate + CTP + H(+) = a CDP-1,2-diacyl-sn-glycerol + diphosphate [RHEA:16229]
